2792979.9 (emmamglass/bacterialvaginosis_interactions): Thiamine metabolism
Organism: Gardnerella swidsinskii
7 reactions and 5 genes.
The model file names no subsystems; reactions are grouped by the subsystem or pathway that their identifiers have in BiGG, VMH, KEGG or MetaCyc, so a group may be only a fragment of its pathway.
The model names genes by KEGG entries, such as gva:HMPREF0424_1286. These are probably homologs, not this organism's own genes.

1. glycine oxidase, EC 1.4.3.19
   Glycine → Iminoglycine + 2 H+  (cytosol)
   Genes: gva:HMPREF0424_1286

2. Hydroxyethylthiazole Kinase, EC 2.7.1.50
   4-Methyl-5--2-hydroxyethyl-thiazole + ATP ⇌ 4-Methyl-5--2-phosphoethyl-thiazole + ADP + H+  (cytosol)
   Genes: gva:HMPREF0424_1158

3. Hydroxymethylpyrimidine Kinase (Phosphorylating), EC 2.7.1.49
   Toxopyrimidine + ATP ⇌ ADP + H+ + 4-Amino-5-phosphomethyl-2-methylpyrimidine  (cytosol)
   Genes: gva:HMPREF0424_1159

4. Hydroxymethylpyrimidine Phosphokinase, EC 2.7.4.7
   4-Amino-5-phosphomethyl-2-methylpyrimidine + ATP ⇌ 4-Amino-2-methyl-5-diphosphomethylpyrimidine + ADP  (cytosol)
   Genes: gva:HMPREF0424_1159

5. Thiamine Pyrophosphokinase, EC 2.7.6.2
   Thiamin + ATP ⇌ AMP + TPP + H+  (cytosol)
   Genes: gva:HMPREF0424_0473

6. Thiamin Diphosphate Phosphohydrolase, EC 3.6.1.15
   H2O + TPP ⇌ Phosphate + H+ + Thiamine phosphate  (cytosol)
   Genes: psuu:Psuf_007680

7. Rxnqt-4191.D, EC 3.1.3.-, 3.1.3.100, 3.1.3.2
   Thiamine phosphate + H2O → Phosphate + H+ + Thiamin  (cytosol)
   Genes: psuu:Psuf_007680

Genes: gva:HMPREF0424_1286, gva:HMPREF0424_0473, psuu:Psuf_007680, gva:HMPREF0424_1158, gva:HMPREF0424_1159